Organism: Dioscorea dumetorum
Source: MapMan bin assignment (PLAZA 5.0)

Genes assigned to this bin (2):
- DDU248G0008
- DDU681G0263

MapMan bin: Multi-process regulation > RAM (Regulation of Ace2 and Morphogenesis) signalling > NDR-activator component (MOB1/2)
Identifier: 27.12.2
Parent bin: Multi-process regulation > RAM (Regulation of Ace2 and Morphogenesis) signalling
